A KEGG organism pathway
Organism: Methanoregula formicica (Prokaryotes > Archaea > Methanobacteriota > Methanoregula)
Derived from the reference map by orthology, which does not show that the pathway is active here.

Reactions:
- L-Leucine <=> 4-Methyl-2-oxopentanoate. L-Leucine + 2-Oxoglutarate <=> 4-Methyl-2-oxopentanoate + L-Glutamate (R01090, EC 2.6.1.42). Catalysed by branched-chain amino acid aminotransferase: Metfor_1744.
- Enzyme N6-(dihydrolipoyl)lysine => Enzyme N6-(lipoyl)lysine. Enzyme N6-(dihydrolipoyl)lysine + NAD+ <=> Enzyme N6-(lipoyl)lysine + NADH + H+ (R07618, EC 1.8.1.4). Catalysed by dihydrolipoyl dehydrogenase: Metfor_0331.
- Acetyl-CoA <=> Acetoacetyl-CoA. 2 Acetyl-CoA <=> CoA + Acetoacetyl-CoA (R00238, EC 2.3.1.9). Catalysed by acetyl-CoA C-acetyltransferase: Metfor_0024.
- Acetyl-CoA + Acetoacetyl-CoA => (S)-3-Hydroxy-3-methylglutaryl-CoA. (S)-3-Hydroxy-3-methylglutaryl-CoA + CoA <=> Acetyl-CoA + H2O + Acetoacetyl-CoA (R01978, EC 2.3.3.10). Catalysed by hydroxymethylglutaryl-CoA synthase: Metfor_0023.
- L-Valine <=> 3-Methyl-2-oxobutanoic acid. L-Valine + 2-Oxoglutarate <=> 3-Methyl-2-oxobutanoic acid + L-Glutamate (R01214, EC 2.6.1.42). Catalysed by branched-chain amino acid aminotransferase: Metfor_1744.
- L-Isoleucine <=> (S)-3-Methyl-2-oxopentanoic acid. L-Isoleucine + 2-Oxoglutarate <=> (S)-3-Methyl-2-oxopentanoic acid + L-Glutamate (R02199, EC 2.6.1.42). Catalysed by branched-chain amino acid aminotransferase: Metfor_1744.

The pathway described above: Valine, leucine and isoleucine degradation - Methanoregula formicica
KEGG pathway mfo00280
Class: Metabolism > Amino acid metabolism
